L-alanine degradation via dehydrogenase pathway in Anaerococcus obesiensis

Class: Amino-acid degradation. Proteins placed by automatic annotation (unreviewed entries).

Sub-pathway: NH(3) and pyruvate from L-alanine
Step 1 of 1: alanine dehydrogenase (EC 1.4.1.1). Genes: ald (I6H46_00790, A0A7T7UU12)
  L-alanine + NAD(+) + H2O = pyruvate + NH4(+) + NADH + H(+) [RHEA:18405]
